# Bacterial secretion system - Alcaligenes faecalis ZD02
KEGG pathway afa03070
Organism: Alcaligenes faecalis ZD02 (Prokaryotes > Bacteria > Betaproteobacteria > Alcaligenes)
Derived from the reference map by orthology, which does not show that the pathway is active here.
Class: Environmental Information Processing > Membrane transport

[Genes]
UZ73_13280: hypothetical protein [K12340]
UZ73_16035: hypothetical protein [K12340]
UZ73_04605: type II secretion system protein GspD [K02453]
UZ73_04650: hypothetical protein [K02452]
UZ73_04595: type II secretion system protein GspF [K02455]
UZ73_04645: type II secretion system protein GspG [K02456]
UZ73_04640: type II secretion system protein GspH [K02457]
UZ73_04635: type II secretion system protein GspI [K02458]
UZ73_04630: HxcW pseudopilin [K02459]
UZ73_04625: general secretion pathway protein GspK [K02460]
UZ73_04620: hypothetical protein [K02461]
UZ73_04615: hypothetical protein [K02462]
UZ73_04600: type II secretion system protein GspE [K02454; EC 7.4.2.8]
UZ73_07110: preprotein translocase subunit SecD [K03072]
UZ73_07115: preprotein translocase subunit SecF [K03074]
UZ73_19145: preprotein translocase subunit SecE [K03073]
UZ73_03645: preprotein translocase subunit SecG [K03075]
secY (UZ73_11220): preprotein translocase subunit SecY [K03076]
UZ73_07105: preprotein translocase subunit YajC [K03210]
UZ73_10750: insertase [K03217]
secA (UZ73_06655): preprotein translocase subunit SecA [K03070; EC 7.4.2.8]
UZ73_14830: signal recognition particle-docking protein FtsY [K03110]
UZ73_13035: preprotein translocase subunit SecB [K03071]
UZ73_08065: signal recognition particle [K03106; EC 3.6.5.4]
UZ73_12090: preprotein translocase subunit TatA [K03116]
UZ73_12085: preprotein translocase subunit TatB [K03117]
UZ73_12080: twin-arginine protein translocation system subunit TatC [K03118]
UZ73_12210: type VI secretion protein Vgr [K11904]
UZ73_12255: hypothetical protein [K11903]
UZ73_12285: type VI secretion lipofamily protein [K11906]
UZ73_12300: hypothetical protein [K11891]
UZ73_12295: hypothetical protein [K11892]
UZ73_15700: serine/threonine protein kinase [K11912; EC 2.7.11.1]
